MapMan bin: Protein biosynthesis > ribosome biogenesis > small ribosomal subunit (SSU) > SSU proteome > component eS1
Species: Cucumis sativus
Database: MapMan bin assignment (MapMan store resource 536)
Identifier: 17.1.3.1.1
Parent bin: Protein biosynthesis > ribosome biogenesis > small ribosomal subunit (SSU) > SSU proteome

Genes assigned to this bin (2):
- csav3_2g013510
- csav3_3g012980
